# Cationic antimicrobial peptide (CAMP) resistance - Paenacidovorax monticola
KEGG pathway amon01503
Organism: Paenacidovorax monticola (Prokaryotes > Bacteria > Betaproteobacteria > Paenacidovorax)
Genes are placed on KEGG's reference pathway by orthology. The organism may not use every step.
Class: Human Diseases > Drug resistance: antimicrobial

## Interactions and regulation (reference wiring, genes placed by orthology)
  Key: -> activation, -| inhibition, => induced expression, =| repressed expression, --- binding, -+- dissociation, ..> indirect effect, -/- lost interaction, ... state change.
  H9L24_01335 [acrA] group (H9L24_01335 [acrA], H9L24_04500 [acrA], H9L24_04910 [acrA], H9L24_16615 [acrA], H9L24_17480 [acrA]) --- H9L24_01340 [acrB] group (H9L24_01340 [acrB], H9L24_04495 [acrB], H9L24_13945 [acrB], H9L24_16620 [acrB], H9L24_17475 [acrB])
  the complex of H9L24_01335 [acrA] group + H9L24_01340 [acrB] group --- H9L24_04930 [tolC]/H9L24_21380 [tolC]
  lpxA -> KDO2-lipid A

## Genes
  H9L24_08910: N-acetylmuramoyl-L-alanine amidase [K01448; EC 3.5.1.28]
  H9L24_09625: DegQ family serine endoprotease [K04771; EC 3.4.21.107]
  H9L24_11515: DegQ family serine endoprotease [K04771; EC 3.4.21.107]
  H9L24_13205: thiol:disulfide interchange protein DsbA/DsbL [K03673; EC 1.8.4.15]
  H9L24_22085: peptidyl-prolyl cis-trans isomerase [K03767; EC 5.2.1.8]
  H9L24_01335: efflux RND transporter periplasmic adaptor subunit [K03585]
  H9L24_04500: efflux RND transporter periplasmic adaptor subunit [K03585]
  H9L24_04910: efflux RND transporter periplasmic adaptor subunit [K03585]
  H9L24_16615: efflux RND transporter periplasmic adaptor subunit [K03585]
  H9L24_17480: efflux RND transporter periplasmic adaptor subunit [K03585]
  H9L24_01340: efflux RND transporter permease subunit [K18138]
  H9L24_04495: efflux RND transporter permease subunit [K18138]
  H9L24_13945: efflux RND transporter permease subunit [K18138]
  H9L24_16620: efflux RND transporter permease subunit [K18138]
  H9L24_17475: efflux RND transporter permease subunit [K18138]
  H9L24_04930: TolC family outer membrane protein [K12340]
  H9L24_21380: TolC family protein [K12340]
  lpxA (H9L24_07465): acyl-ACP--UDP-N-acetylglucosamine O-acyltransferase [K00677; EC 2.3.1.129]
